AGORA2 Enterococcus caccae ATCC BAA 1240: Reactions with no subsystem
Organism: Enterococcus caccae ATCC BAA 1240
15 reactions and 27 genes.

- ADP [cytosol] + 4 H+ [extracellular space] + phosphate [cytosol] -> ATP [cytosol] + H2O [cytosol] + 3 H+ [cytosol]. ATP synthase (four protons for one ATP) (EC 3.6.3.14), encoded by (1158612.3.peg.2175 and 1158612.3.peg.2176 and 1158612.3.peg.2177 and 1158612.3.peg.2178 and 1158612.3.peg.2179 and 1158612.3.peg.2180 and 1158612.3.peg.2181 and 1158612.3.peg.2182) or (1158612.3.peg.2844 and 1158612.3.peg.2845 and 1158612.3.peg.2846 and 1158612.3.peg.2847 and 1158612.3.peg.2848 and 1158612.3.peg.2849 and 1158612.3.peg.2850 and 1158612.3.peg.2851).
- 2 H+ [cytosol] + 0.5 O2 [cytosol] + Ubiquinol-8 [cytosol] -> H2O [cytosol] + 2 H+ [extracellular space] + Ubiquinone-8 [cytosol]. cytochrome oxidase bd (ubiquinol-8: 2 protons) (EC 1.10.3.14), encoded by 1158612.4.1529_17.peg or 1158612.4.1530_19.peg.
- 2 Fe2+ + H+ + NAD+ <-> 2 Fe3+ + NADH in the cytosol. Fe2 NAD oxidoreductase, encoded by g.30368.CDS.2169.
- 0.0079397 10-Formyltetrahydrofolate + 0.0079397 2-Demethylmenaquinone 8 + 0.0079397 5-Methyltetrahydrofolate + 0.0079397 acyl carrier protein + 0.0018061 Peptidoglycan polymer (n subunits) + 0.0079397 Adenosylcobalamin + 0.0018061 Anteisoheptadecanoyllipoteichoic acid (n=24), linked, unsubstituted + 0.0018061 Anteisoheptadecanoyllipoteichoic acid (n=24), linked, N-acetyl-D-glucosamine + 0.0018061 Anteisoheptadecanoyllipoteichoic acid (n=24), linked, D-alanine substituted + 0.0018061 Anteisoheptadecanoyllipoteichoic acid (n=24), linked, glucose substituted + 0.26756 L-alanine + 0.0079397 S-Adenosyl-L-methionine + 0.1934 L-arginine + 0.14833 L-asparagine + 0.14833 L-aspartate + 41.2914 ATP + 0.0079397 calcium(2+) + 0.0079397 Chloride + 0.0085871 cardiolipin (tetraoctadecanoyl, n-C18:0) + 0.0085871 cardiolipin (14-methyl-hexadecanoyl, anteiso-C17) + 0.0085871 cardiolipin (15-methyl-hexadecanoyl, iso-C17) + 0.0079397 CoA + 0.0079397 Co2+ + 0.026124 CTP + 0.0079397 Cu2+ + 0.056954 L-cysteine + 0.017261 dATP + 0.0096166 dCTP + 0.0096166 dGTP + DNA replication + 0.017261 dTTP + 0.0079397 FAD + 0.0079397 Fe2+ + 0.0079397 Fe3+ + 0.26101 L-glutamine + 0.26101 L-glutamate + 0.40933 Glycine + 0.0018061 glycerol teichoic acid (n=45), linked, unsubstituted + 0.0018061 glycerol teichoic acid (n=45), linked, D-ala substituted + 0.0018061 glycerol teichoic acid (n=45), linked, glucose substituted + 0.0079397 Reduced glutathione + 0.042403 GTP + 41.257 H+ + 0.081948 L-histidine + 0.0018061 Isoheptadecanoyllipoteichoic acid (n=24), linked, unsubstituted + 0.0018061 Isoheptadecanoyllipoteichoic acid (n=24), linked, N-acetyl-D-glucosamine + 0.0018061 Isoheptadecanoyllipoteichoic acid (n=24), linked, D-alanine substituted + 0.0018061 Isoheptadecanoyllipoteichoic acid (n=24), linked, glucose substituted + 0.27043 L-isoleucine + 0.0079397 potassium + 0.34746 L-leucine + 0.3237 L-lysine + 0.1135 L-methionine + 0.0079397 magnesium + 0.0079397 Mn2+ + 0.0079397 Menaquinone 8 + 0.0079397 NAD+ + 0.0079397 NADP+ + 0.0085871 phosphatidylethanolamine (dioctadecanoyl, n-C18:0) + 0.0085871 Phosphatidylethanolamine (14-methyl-hexadecanoyl, anteiso-C17) + 0.0085871 Phosphatidylethanolamine (15-methyl-hexadecanoyl, iso-C17) + 0.0085871 Phosphatidylglycerol (dioctadecanoyl, n-C18:0) + 0.0085871 Phosphatidylglycerol (14-methyl-hexadecanoyl, anteiso-C17) + 0.0085871 Phosphatidylglycerol (15-methyl-hexadecanoyl, iso-C17) + 0.17619 L-phenylalanine + 0.0079397 Protoheme + 0.16103 L-proline + Protein biosynthesis + 0.0079397 Putrescine + 0.0079397 Pyridoxal 5-phosphate + 0.0079397 Ubiquinone-8 + 0.0079397 Riboflavin + RNA transcription + 0.21675 L-serine + 0.0079397 Siroheme + 0.0079397 sulfate + 0.0079397 Spermidine + 0.0018061 Stearoyllipoteichoic acid (n=24), linked, unsubstituted + 0.0018061 Stearoyllipoteichoic acid (n=24), linked, N-acetyl-D-glucosamine + 0.0018061 Stearoyllipoteichoic acid (n=24), linked, D-alanine substituted + 0.0018061 Stearoyllipoteichoic acid (n=24), linked, glucose substituted + 0.0018061 minor teichoic acid (acetylgalactosamine glucose phosphate, n=30) + 0.0079397 5,6,7,8-Tetrahydrofolate + 0.0079397 Thiamine diphosphate + 0.18684 L-threonine + 0.054496 L-tryptophan + 0.11104 L-tyrosine + 0.0018061 Undecaprenyl diphosphate + 0.001806 UDP-D-glucuronate + 0.028225 UTP + 0.30772 L-valine + 0.0079397 Zinc -> 0.0072242 Peptidoglycan polymer (n-1 subunits) + 41.257 ADP + 0.0079397 apoprotein + Produced biomass + 0.0079397 Cobinamide + 0.0079397 5,6-Dimethylbenzimidazole + 45.354 H2O + 41.2491 phosphate + 0.1849 Diphosphate in the cytosol. biomass073, no gene assigned.
- H+ + NADH + Riboflavin -> NAD+ + Reduced riboflavin in the cytosol. flavin reductase (NAD) (EC 1.5.1.36, 1.5.1.41), encoded by g.30368.CDS.1464.
- Hydrogen [cytosol] + 2 H+ [cytosol] + Ubiquinone-8 [cytosol] -> 2 H+ [extracellular space] + Ubiquinol-8 [cytosol]. hydrogenase (ubiquinone-8: 2 protons) (EC 1.12.99.6), encoded by unknown genes and g.30368.CDS.1311 and unknown genes.
- H+ + NADH + Ubiquinone-8 -> NAD+ + Ubiquinol-8 in the cytosol. NADH dehydrogenase (ubiquinone-8 ) (EC 1.6.5.3), encoded by g.30368.CDS.2110 or g.30368.CDS.1446.
- 4.5 H+ [cytosol] + NADH [cytosol] + Ubiquinone-8 [cytosol] -> 3.5 H+ [extracellular space] + NAD+ [cytosol] + Ubiquinol-8 [cytosol]. NADH dehydrogenase (ubiquinone-8 & 3.5 protons) (EC 1.6.5.3), encoded by g.30368.CDS.3054 or g.30368.CDS.270.
- 2-Demethylmenaquinone 8 [cytosol] + 3.8 H+ [cytosol] + NADH [cytosol] -> 2-Demethylmenaquinol 8 [cytosol] + 2.8 H+ [extracellular space] + NAD+ [cytosol]. NADH dehydrogenase (demethylmenaquinone-8 & 2.8 protons) (EC 1.6.5.3), encoded by g.30368.CDS.3054 or g.30368.CDS.270.
- 2-Demethylmenaquinone 8 + H+ + NADH -> 2-Demethylmenaquinol 8 + NAD+ in the cytosol. NADH dehydrogenase (demethylmenaquinone-8 & 0 protons) (EC 1.6.5.3), encoded by g.30368.CDS.1446 or g.30368.CDS.2110.
- 5 H+ + 3 NADH + Nitrite -> 2 H2O + 3 NAD+ + Ammonium in the cytosol. nitrite Reductase (NADH) (EC 1.7.1.15), encoded by 1158612.4.3110_49.peg or 1158612.4.3111_52.peg.
- 5 H+ + 3 NADPH + Nitrite -> 2 H2O + 3 NADP+ + Ammonium in the cytosol. Nitrite reductase (NADP) (EC 1.7.1.4), encoded by 1158612.4.3110_49.peg or 1158612.4.3111_52.peg.
- 2 H+ [cytosol] + Menaquinol 8 [cytosol] + 0.5 O2 [cytosol] -> H2O [cytosol] + 2 H+ [extracellular space] + Menaquinone 8 [cytosol]. cytochrome oxidase bd (menaquinol-8: 2 protons) (EC 1.10.3.12), encoded by 1158612.4.1529_17.peg or 1158612.4.1530_19.peg.
- H+ + Menaquinone 8 + NADH -> Menaquinol 8 + NAD+ in the cytosol. NADH dehydrogenase (menaquinone-8 & 0 protons) (EC 1.6.5.3), encoded by g.30368.CDS.1446 or g.30368.CDS.2110.
- 3 H+ [cytosol] + Menaquinone 8 [cytosol] + NADH [cytosol] -> 2 H+ [extracellular space] + Menaquinol 8 [cytosol] + NAD+ [cytosol]. NADH dehydrogenase (menaquinone-8 & 2 protons) (EC 1.6.5.3), encoded by g.30368.CDS.270 or g.30368.CDS.3054.